Lipid metabolism > lipid degradation > triacylglycerol lipase activities > diacyl-/triacylglycerol lipase activities
Miscanthus sinensis, MapMan bin assignment (PLAZA 5.0)

Identifier: 5.7.1.2
Parent bin: Lipid metabolism > lipid degradation > triacylglycerol lipase activities
Child terms with annotated genes: Lipid metabolism > lipid degradation > triacylglycerol lipase activities > diacyl-/triacylglycerol lipase activities > lipase (Patatin/SDP) (4); Lipid metabolism > lipid degradation > triacylglycerol lipase activities > diacyl-/triacylglycerol lipase activities > lipase (LIP) (8); Lipid metabolism > lipid degradation > triacylglycerol lipase activities > diacyl-/triacylglycerol lipase activities > lipase (OBL) (6); Lipid metabolism > lipid degradation > triacylglycerol lipase activities > diacyl-/triacylglycerol lipase activities > lipase (ATGL) (2)

Lipid metabolism > lipid degradation > triacylglycerol lipase activities > diacyl-/triacylglycerol lipase activities > lipase (Patatin/SDP) (4):
- Misin01G034300
- Misin02G020600
- Misin05G275600
- Misin06G270300

Lipid metabolism > lipid degradation > triacylglycerol lipase activities > diacyl-/triacylglycerol lipase activities > lipase (LIP) (8):
Misin03G112200, Misin18G200200, Misin19G210800, Misin07G259600, Misin04G129100, Misin11G035600, Misin12G040500, Misin13G161900

Lipid metabolism > lipid degradation > triacylglycerol lipase activities > diacyl-/triacylglycerol lipase activities > lipase (OBL) (6):
Misin08G298100, Misin11G240800, Misin12G257200, Misin17G059200, Misin18G089800, Misin19G088000

Lipid metabolism > lipid degradation > triacylglycerol lipase activities > diacyl-/triacylglycerol lipase activities > lipase (ATGL) (2):
- Misin09G146500
- Misin10G125200
